Organism: Ceratophyllum demersum
Source: MapMan bin assignment (PLAZA 5.0)

Genes assigned to this bin (1):
- CDE04G1028

MapMan bin: Cytoskeleton organisation > microfilament network > actin organisation > regulator protein (SCAB)
Identifier: 20.2.3.1
Parent bin: Cytoskeleton organisation > microfilament network > actin organisation
